# Teichoic acid biosynthesis - Microbulbifer bruguierae
KEGG pathway mbrg00552
Organism: Microbulbifer bruguierae (Prokaryotes > Bacteria > other Gammaproteobacteria > Microbulbifer)
Genes are placed on KEGG's reference pathway by orthology. The organism may not use every step.
Class: Metabolism > Glycan biosynthesis and metabolism

## Reactions
di-trans,poly-cis-Undecaprenyl diphosphate => di-trans,poly-cis-Undecaprenyl phosphate. di-trans,poly-cis-Undecaprenyl diphosphate + H2O <=> di-trans,poly-cis-Undecaprenyl phosphate + Orthophosphate (R05627, EC 3.6.1.27). Catalysed by undecaprenyl-diphosphatase: PVT68_00125; undecaprenyl-diphosphatase: PVT68_05805.
UDP-N-acetyl-alpha-D-glucosamine => UDP-2-acetamido-4-dehydro-2,6-dideoxyglucose. UDP-N-acetyl-alpha-D-glucosamine <=> UDP-2-acetamido-4-dehydro-2,6-dideoxyglucose + H2O (R10266, EC 4.2.1.135). Catalysed by UDP-N-acetylglucosamine 4,6-dehydratase: PVT68_00425.
